Organism: Falsigemmobacter faecalis. Proteins placed by automatic annotation (unreviewed entries).

Member: phosphatidylglycerol--prolipoprotein diacylglyceryl transferase (EC 2.5.1.145). Genes: lgt (EG244_10885, A0A3P3DJ11)
  L-cysteinyl-[prolipoprotein] + a 1,2-diacyl-sn-glycero-3-phospho-(1'-sn-glycerol) = an S-1,2-diacyl-sn-glyceryl-L-cysteinyl-[prolipoprotein] + sn-glycerol 1-phosphate + H(+) [RHEA:56712]

Pathway: lipoprotein biosynthesis (diacylglyceryl transfer) (protein modification) in Falsigemmobacter faecalis.
